Hydrogen sulfide biosynthesis in Reinekea blandensis MED297

Class: Sulfur metabolism. Proteins placed by automatic annotation (unreviewed entries).

Sub-pathway: sulfite from sulfate
Step 1 of 3: sulfate adenylyltransferase (EC 2.7.7.4). Genes: cysN (MED297_13087, A4BC93), cysD (MED297_13092, A4BC94)
  sulfate + ATP + H(+) = adenosine 5'-phosphosulfate + diphosphate [RHEA:18133]
Step 2 of 3: adenylyl-sulfate kinase (EC 2.7.1.25). Genes: cysC (MED297_14490, A4BGT4)
  adenosine 5'-phosphosulfate + ATP = 3'-phosphoadenylyl sulfate + ADP + H(+) [RHEA:24152]
